One subsystem of Gut microbiome atlas model msp_0576, a genome-scale metabolic model of unclassified Roseburia (metagenomic species pangenome msp_0576): 3 reactions.
The model file names no subsystems; reactions are grouped by the subsystem or pathway that their identifiers have in BiGG, VMH, KEGG or MetaCyc, so a group may be only a fragment of its pathway.

1. L-Aspartate 1-carboxy-lyase, EC 4.1.1.11, 4.1.1.15
   L-Aspartate + H+ -> CO2 + beta-Alanine  (cytosol)

2. 3-Aminopropanoate:2-oxoglutarate aminotransferase, EC 2.6.1.19, 2.6.1.55
   2-Oxoglutarate + beta-Alanine <-> L-Glutamate + 3-Oxopropanoate  (cytosol)

3. (R)-Pantoate:beta-alanine ligase (AMP-forming), EC 6.3.2.1
   ATP + beta-Alanine + Pantoate -> PPi + AMP + PAN  (cytosol)

Subsystem: beta-Alanine metabolism